9691 (GEMsforTrophicLevels): Beta oxidation of odd-chain fatty acids (mitochondrial)
Organism: Panthera pardus
38 reactions and 12 genes.

1. Medium-Chain Acyl Coenzyme A Dehydrogenase (HMR_3170), EC 1.3.8.7, 1.3.8.8, 1.3.8.9, 1.3.99.-
   FAD + heneicosanoyl-CoA → (2E)-heneicosenoyl-CoA + FADH2  (mitochondria)
   Genes: ACAD9 or ACADM or ACADL

2. Enoyl Coenzyme A Hydratase (HMR_3171), EC 4.2.1.17
   (2E)-heneicosenoyl-CoA + H2O → 3-hydroxyheneicosanoyl-CoA  (mitochondria)
   Genes: HADHA and ECHS1 and EHHADH

3. 3-Hydroxyacyl Coenzyme A Dehydrogenase (HMR_3172), EC 1.1.1.35, 1.1.1.211
   3-hydroxyheneicosanoyl-CoA + NAD+ → 3-oxoheneicosanoyl-CoA + H+ + NADH  (mitochondria)
   Genes: (HSD17B10 or ENSPPRG00000023635) and HADHA and HADH

4. Acetyl Coenzyme A C-Acyltransferase (HMR_3173), EC 2.3.1.16, 1.1.1.211
   3-oxoheneicosanoyl-CoA + CoA → acetyl-CoA + nonadecanoyl-CoA  (mitochondria)
   Genes: HADHA and HADHB and ACAA2

5. Medium-Chain Acyl Coenzyme A Dehydrogenase (HMR_3174), EC 1.3.8.7, 1.3.8.8, 1.3.8.9, 1.3.99.-
   FAD + nonadecanoyl-CoA → (2E)-nonadecenoyl-CoA + FADH2  (mitochondria)
   Genes: ACAD9 or ACADM or ACADL

6. Enoyl Coenzyme A Hydratase (HMR_3175), EC 4.2.1.17
   (2E)-nonadecenoyl-CoA + H2O → 3-hydroxynonadecanoyl-CoA  (mitochondria)
   Genes: HADHA and ECHS1 and EHHADH

7. 3-Hydroxyacyl Coenzyme A Dehydrogenase (HMR_3176), EC 1.1.1.35, 1.1.1.211
   3-hydroxynonadecanoyl-CoA + NAD+ → 3-oxononadecanoyl-CoA + H+ + NADH  (mitochondria)
   Genes: (HSD17B10 or ENSPPRG00000023635) and HADHA and HADH

8. Acetyl Coenzyme A C-Acyltransferase (HMR_3177), EC 2.3.1.16, 1.1.1.211
   3-oxononadecanoyl-CoA + CoA → acetyl-CoA + heptadecanoyl-CoA  (mitochondria)
   Genes: HADHA and HADHB and ACAA2

9. Medium-Chain Acyl Coenzyme A Dehydrogenase (HMR_3178), EC 1.3.8.7, 1.3.8.8, 1.3.8.9, 1.3.99.-
   FAD + heptadecanoyl-CoA → (2E)-heptadecenoyl-CoA + FADH2  (mitochondria)
   Genes: ACAD9 or ACADM or ACADL

10. Enoyl Coenzyme A Hydratase (HMR_3179), EC 4.2.1.17
   (2E)-heptadecenoyl-CoA + H2O → 3-hydroxyheptadecanoyl-CoA  (mitochondria)
   Genes: HADHA and ECHS1 and EHHADH

11. 3-Hydroxyacyl Coenzyme A Dehydrogenase (HMR_3180), EC 1.1.1.35, 1.1.1.211
   3-hydroxyheptadecanoyl-CoA + NAD+ → 3-oxoheptadecanoyl-CoA + H+ + NADH  (mitochondria)
   Genes: (HSD17B10 or ENSPPRG00000023635) and HADHA and HADH

12. Acetyl Coenzyme A C-Acyltransferase (HMR_3181), EC 2.3.1.16, 1.1.1.211
   3-oxoheptadecanoyl-CoA + CoA → acetyl-CoA + pentadecanoyl-CoA  (mitochondria)
   Genes: HADHA and HADHB and ACAA2

13. Medium-Chain Acyl Coenzyme A Dehydrogenase (HMR_3182), EC 1.3.8.7, 1.3.8.8, 1.3.8.9, 1.3.99.-
   FAD + pentadecanoyl-CoA → (2E)-pentadecenoyl-CoA + FADH2  (mitochondria)
   Genes: ACAD9 or ACADM or ACADL

14. Enoyl Coenzyme A Hydratase (HMR_3183), EC 4.2.1.17
   (2E)-pentadecenoyl-CoA + H2O → 3-hydroxypentadecanoyl-CoA  (mitochondria)
   Genes: HADHA and ECHS1 and EHHADH

15. 3-Hydroxyacyl Coenzyme A Dehydrogenase (HMR_3184), EC 1.1.1.35, 1.1.1.211
   3-hydroxypentadecanoyl-CoA + NAD+ → 3-oxopentadecanoyl-CoA + H+ + NADH  (mitochondria)
   Genes: (HSD17B10 or ENSPPRG00000023635) and HADHA and HADH

16. Acetyl Coenzyme A C-Acyltransferase (HMR_3185), EC 2.3.1.16, 1.1.1.211
   3-oxopentadecanoyl-CoA + CoA → acetyl-CoA + tridecanoyl-CoA  (mitochondria)
   Genes: HADHA and HADHB and ACAA2

17. Medium-Chain Acyl Coenzyme A Dehydrogenase (HMR_3186), EC 1.3.8.7, 1.3.8.8, 1.3.8.9, 1.3.99.-
   FAD + tridecanoyl-CoA → (2E)-tridecenoyl-CoA + FADH2  (mitochondria)
   Genes: ACAD9 or ACADM or ACADL

18. Enoyl Coenzyme A Hydratase (HMR_3187), EC 4.2.1.17
   (2E)-tridecenoyl-CoA + H2O → 3-hydroxytridecanoyl-CoA  (mitochondria)
   Genes: HADHA and ECHS1 and EHHADH

19. 3-Hydroxyacyl Coenzyme A Dehydrogenase (HMR_3188), EC 1.1.1.35, 1.1.1.211
   3-hydroxytridecanoyl-CoA + NAD+ → 3-oxotridecanoyl-CoA + H+ + NADH  (mitochondria)
   Genes: (HSD17B10 or ENSPPRG00000023635) and HADHA and HADH

20. Acetyl Coenzyme A C-Acyltransferase (HMR_3189), EC 2.3.1.16, 1.1.1.211
   3-oxotridecanoyl-CoA + CoA → acetyl-CoA + undecanoyl-CoA  (mitochondria)
   Genes: HADHA and HADHB and ACAA2

21. Medium-Chain Acyl Coenzyme A Dehydrogenase (HMR_3190), EC 1.3.8.7, 1.3.99.-
   FAD + undecanoyl-CoA → (2E)-undecenoyl-CoA + FADH2  (mitochondria)
   Genes: ACAD9 or ACADM

22. Enoyl Coenzyme A Hydratase (HMR_3191), EC 4.2.1.17
   (2E)-undecenoyl-CoA + H2O → 3-hydroxyundecanoyl-CoA  (mitochondria)
   Genes: HADHA and ECHS1 and EHHADH

23. 3-Hydroxyacyl Coenzyme A Dehydrogenase (HMR_3192), EC 1.1.1.35, 1.1.1.211
   3-hydroxyundecanoyl-CoA + NAD+ → 3-oxoundecanoyl-CoA + H+ + NADH  (mitochondria)
   Genes: (HSD17B10 or ENSPPRG00000023635) and HADHA and HADH

24. Acetyl Coenzyme A C-Acyltransferase (HMR_3193), EC 2.3.1.16, 1.1.1.211
   3-oxoundecanoyl-CoA + CoA → acetyl-CoA + nonanoyl-CoA  (mitochondria)
   Genes: HADHA and HADHB and ACAA2

25. Medium-Chain Acyl Coenzyme A Dehydrogenase (HMR_3194), EC 1.3.8.7, 1.3.99.-
   FAD + nonanoyl-CoA → (2E)-nonenoyl-CoA + FADH2  (mitochondria)
   Genes: ACAD9 or ACADM

26. Enoyl Coenzyme A Hydratase (HMR_3195), EC 4.2.1.17
   (2E)-nonenoyl-CoA + H2O → 3-hydroxynonanoyl-CoA  (mitochondria)
   Genes: HADHA and ECHS1 and EHHADH

27. 3-Hydroxyacyl Coenzyme A Dehydrogenase (HMR_3196), EC 1.1.1.35, 1.1.1.211
   3-hydroxynonanoyl-CoA + NAD+ → 3-oxononanoyl-CoA + H+ + NADH  (mitochondria)
   Genes: (HSD17B10 or ENSPPRG00000023635) and HADHA and HADH

28. Acetyl Coenzyme A C-Acyltransferase (HMR_3197), EC 2.3.1.16, 1.1.1.211
   3-oxononanoyl-CoA + CoA → acetyl-CoA + heptanoyl-CoA  (mitochondria)
   Genes: HADHA and HADHB and ACAA2

29. Medium-Chain Acyl Coenzyme A Dehydrogenase (HMR_3198), EC 1.3.8.7, 1.3.99.-
   FAD + heptanoyl-CoA → (2E)-heptenoyl-CoA + FADH2  (mitochondria)
   Genes: ACAD9 or ACADM

30. Enoyl Coenzyme A Hydratase (HMR_3199), EC 4.2.1.17
   (2E)-heptenoyl-CoA + H2O → 3-hydroxyheptanoyl-CoA  (mitochondria)
   Genes: HADHA and ECHS1 and EHHADH

31. 3-Hydroxyacyl Coenzyme A Dehydrogenase (HMR_3200), EC 1.1.1.35, 1.1.1.211
   3-hydroxyheptanoyl-CoA + NAD+ → 3-oxoheptanoyl-CoA + H+ + NADH  (mitochondria)
   Genes: (HSD17B10 or ENSPPRG00000023635) and HADHA and HADH

32. Acetyl Coenzyme A C-Acyltransferase (HMR_3201), EC 2.3.1.16, 1.1.1.211
   3-oxoheptanoyl-CoA + CoA → acetyl-CoA + pentanoyl-CoA  (mitochondria)
   Genes: HADHA and HADHB and ACAA2

33. 2-Methyl-Branched-Chain-Enoyl Coenzyme A Reductase (HMR_3202), EC 1.3.8.5
   FAD + pentanoyl-CoA → (2E)-pentenoyl-CoA + FADH2  (mitochondria)
   Genes: ACADSB

34. Enoyl Coenzyme A Hydratase (HMR_3203), EC 4.2.1.17
   (2E)-pentenoyl-CoA + H2O → 3-hydroxypentanoyl-CoA  (mitochondria)
   Genes: HADHA and ECHS1 and EHHADH

35. 3-Hydroxyacyl Coenzyme A Dehydrogenase (HMR_3204), EC 1.1.1.35, 1.1.1.211
   3-hydroxypentanoyl-CoA + NAD+ → 3-oxopentanoyl-CoA + H+ + NADH  (mitochondria)
   Genes: (HSD17B10 or ENSPPRG00000023635) and HADHA and HADH

36. Acetyl Coenzyme A C-Acyltransferase (HMR_3205), EC 2.3.1.16, 1.1.1.211
   3-oxopentanoyl-CoA + CoA → acetyl-CoA + propanoyl-CoA  (mitochondria)
   Genes: HADHA and HADHB and ACAA2

37. HMR 3396 (HMR_3396)
   (10Z)-heptadecenoyl-CoA + 7 CoA + 6 FAD + 7 H2O + 7 NAD+ → 7 acetyl-CoA + 6 FADH2 + 7 H+ + 7 NADH + propanoyl-CoA  (mitochondria)

38. HMR 3397 (HMR_3397)
   9-heptadecenoyl-CoA + 7 CoA + 6 FAD + 7 H2O + 7 NAD+ → 7 acetyl-CoA + 6 FADH2 + 7 H+ + 7 NADH + propanoyl-CoA  (mitochondria)